Organism: Arabidopsis thaliana
Source: MapMan bin assignment (MapMan store resource 532)

Receptor protein (2):
NPR3, NPR4

Receptor protein (2):
AT4G26120, NPR1

MapMan bin: Phytohormone action > salicylic acid > perception and signal transduction
Identifier: 11.8.2
Parent bin: Phytohormone action > salicylic acid
Child terms with annotated genes: Phytohormone action > salicylic acid > perception and signal transduction > receptor protein (NPR3/4) (2); Phytohormone action > salicylic acid > perception and signal transduction > receptor protein (NPR1) (2)
